MapMan bin: RNA processing > RNA surveillance > mRNA deadenylation-dependent decay > mRNA deadenylation
Species: Aegilops tauschii
Database: MapMan bin assignment (PLAZA 5.0)
Identifier: 16.4.2.1
Parent bin: RNA processing > RNA surveillance > mRNA deadenylation-dependent decay
Child terms with annotated genes: RNA processing > RNA surveillance > mRNA deadenylation-dependent decay > mRNA deadenylation > poly(A)-specific ribonuclease (PARN) (1); RNA processing > RNA surveillance > mRNA deadenylation-dependent decay > mRNA deadenylation > CCR4-NOT complex (9)

RNA processing > RNA surveillance > mRNA deadenylation-dependent decay > mRNA deadenylation > poly(A)-specific ribonuclease (PARN) (1):
AET2Gv20745500

RNA processing > RNA surveillance > mRNA deadenylation-dependent decay > mRNA deadenylation > CCR4-NOT complex (9):
AET5Gv20688200 AET6Gv21017900 AET4Gv20846500 AET3Gv20321500 AET1Gv20340000 AET1Gv20537800 AET4Gv20019600 AET1Gv20722900 AET5Gv20398200
